Protein modification > phosphorylation > TKL protein kinase superfamily > LRR-VI protein kinase families > protein kinase (LRR-VI-2)
Oryza alta, MapMan bin assignment (PLAZA 5.0)

Identifier: 18.4.1.6.2
Parent bin: Protein modification > phosphorylation > TKL protein kinase superfamily > LRR-VI protein kinase families

Genes assigned to this bin (22):
GWHGAZTO001961, GWHGAZTO004361, GWHGAZTO010091, GWHGAZTO013306, GWHGAZTO023536, GWHGAZTO030651, GWHGAZTO032187, GWHGAZTO034283, GWHGAZTO035321, GWHGAZTO036149, GWHGAZTO040697, GWHGAZTO046141, GWHGAZTO053776, GWHGAZTO056702, GWHGAZTO062330, GWHGAZTO065308, GWHGAZTO080306, GWHGAZTO081342, GWHGAZTO083193, GWHGAZTO084240, GWHGAZTO085081, GWHGAZTO093182
